A KEGG organism pathway
Organism: Rhodococcus pyridinivorans SB3094 (Prokaryotes > Bacteria > Actinomycetota > Rhodococcus)
Projected from a reference pathway through KEGG orthologs, so not all of it need apply to this organism.

## Reaction sequence 1
Step 1: Pimeloyl-[acyl-carrier protein] => 8-Amino-7-oxononanoate. Pimeloyl-[acyl-carrier protein] + L-Alanine <=> 8-Amino-7-oxononanoate + Acyl-carrier protein + CO2 (R10124, EC 2.3.1.47). Catalysed by 8-amino-7-oxononanoate synthase: Y013_05580.
Step 2: New starting compound: Pimeloyl-CoA => 8-Amino-7-oxononanoate. Pimeloyl-CoA + L-Alanine <=> 8-Amino-7-oxononanoate + CoA + CO2 (R03210, EC 2.3.1.47). Catalysed by 8-amino-7-oxononanoate synthase: Y013_05580.
Step 3: 8-Amino-7-oxononanoate => 7,8-Diaminononanoate. S-Adenosyl-L-methionine + 8-Amino-7-oxononanoate <=> S-Adenosyl-4-methylthio-2-oxobutanoate + 7,8-Diaminononanoate (R03231, EC 2.6.1.62). Catalysed by adenosylmethionine---8-amino-7-oxononanoate aminotransferase: Y013_05590.
Step 4: 7,8-Diaminononanoate => Dethiobiotin. ATP + 7,8-Diaminononanoate + CO2 <=> ADP + Orthophosphate + Dethiobiotin (R03182, EC 6.3.3.3). Catalysed by dethiobiotin synthetase: Y013_05575.
Step 5: Dethiobiotin => Biotin. Dethiobiotin + Sulfur donor + 2 S-Adenosyl-L-methionine + 2 e- + 2 H+ <=> Biotin + 2 L-Methionine + 2 5'-Deoxyadenosine (R01078, EC 2.8.1.6). Catalysed by biotin synthase: Y013_05510.

## Further reactions
- 3-Ketoglutaryl-[acp] methyl ester => 3-Hydroxyglutaryl-[acp] methyl ester. 3-Ketoglutaryl-[acp] methyl ester + NADPH + H+ <=> 3-Hydroxyglutaryl-[acp] methyl ester + NADP+ (R10116, EC 1.1.1.100). Catalysed by 3-oxoacyl-[acyl-carrier protein] reductase: Y013_03795, fabG (Y013_11490), Y013_13165, Y013_13325, Y013_15530, Y013_23365, fabG (Y013_23505), Y013_25855, Y013_25865.
- 3-Ketopimeloyl-[acp] methyl ester => 3-Hydroxypimeloyl-[acp] methyl ester. 3-Ketopimeloyl-[acp] methyl ester + NADPH + H+ <=> 3-Hydroxypimeloyl-[acp] methyl ester + NADP+ (R10120, EC 1.1.1.100). Catalysed by 3-oxoacyl-[acyl-carrier protein] reductase: Y013_03795, fabG, Y013_13165, Y013_13325, Y013_15530, Y013_23365, Y013_25855, Y013_25865.
- 8-Amino-7-(carboxyamino)nonanoate => Dethiobiotin. 8-Amino-7-(carboxyamino)nonanoate + ATP <=> Dethiobiotin + ADP + Orthophosphate (R12934, EC 6.3.3.3). Catalysed by dethiobiotin synthetase: Y013_05575.
- Biotin => Biotinyl-5'-AMP. ATP + Biotin <=> Diphosphate + Biotinyl-5'-AMP (R01074, EC 6.3.4.15). Catalysed by BirA family transcriptional regulator, biotin operon repressor / biotin---[acetyl-CoA-carboxylase] ligase: Y013_07755.
- Biotinyl-5'-AMP => Holo-[carboxylase]. Biotinyl-5'-AMP + Apo-[carboxylase] <=> AMP + Holo-[carboxylase] (R05145, EC 6.3.4.15). Catalysed by BirA family transcriptional regulator, biotin operon repressor / biotin---[acetyl-CoA-carboxylase] ligase: Y013_07755.
- Biotin sulfoxide => Biotin. Biotin sulfoxide + NADPH + H+ <=> Biotin + NADP+ + H2O (R10127, EC 1.-.-.-). Catalysed by biotin/methionine sulfoxide reductase: Y013_01960.

Name of this pathway: Biotin metabolism - Rhodococcus pyridinivorans SB3094
KEGG pathway rpy00780
Class: Metabolism > Metabolism of cofactors and vitamins

## Modules complete in this genome
- Biotin biosynthesis, pimeloyl-ACP/CoA => biotin (M00123)
